A KEGG organism pathway
Organism: Cryptococcus depauperatus (Eukaryotes > Fungi > Basidiomycetes > Tremellomycetes)
Genes are placed on KEGG's reference pathway by orthology. The organism may not use every step.

## Reaction sequence 1
1. Phosphoenolpyruvate + D-Erythrose 4-phosphate => 2-Dehydro-3-deoxy-D-arabino-heptonate 7-phosphate. Phosphoenolpyruvate + D-Erythrose 4-phosphate + H2O <=> 2-Dehydro-3-deoxy-D-arabino-heptonate 7-phosphate + Orthophosphate (R01826, EC 2.5.1.54). Catalysed by 3-deoxy-7-phosphoheptulonate synthase: L203_101017 (91085231), L203_102633 (91086844), L203_104007 (91088217).
2. 2-Dehydro-3-deoxy-D-arabino-heptonate 7-phosphate => 3-Dehydroquinate. 2-Dehydro-3-deoxy-D-arabino-heptonate 7-phosphate <=> 3-Dehydroquinate + Orthophosphate (R03083, EC 4.2.3.4). Catalysed by pentafunctional AROM polypeptide: L203_100404 (91084620).
3. 3-Dehydroquinate <=> 3-Dehydroshikimate. 3-Dehydroquinate <=> 3-Dehydroshikimate + H2O (R03084, EC 4.2.1.10). Catalysed by pentafunctional AROM polypeptide: L203_100404.
4. 3-Dehydroshikimate <=> Shikimate. Shikimate + NADP+ <=> 3-Dehydroshikimate + NADPH + H+ (R02413, EC 1.1.1.25). Catalysed by pentafunctional AROM polypeptide: L203_100404.
5. Shikimate => Shikimate 3-phosphate. ATP + Shikimate <=> ADP + Shikimate 3-phosphate (R02412, EC 2.7.1.71). Catalysed by pentafunctional AROM polypeptide: L203_100404.
6. Shikimate 3-phosphate <=> 5-O-(1-Carboxyvinyl)-3-phosphoshikimate. Phosphoenolpyruvate + Shikimate 3-phosphate <=> Orthophosphate + 5-O-(1-Carboxyvinyl)-3-phosphoshikimate (R03460, EC 2.5.1.19). Catalysed by pentafunctional AROM polypeptide: L203_100404.
7. 5-O-(1-Carboxyvinyl)-3-phosphoshikimate => Chorismate. 5-O-(1-Carboxyvinyl)-3-phosphoshikimate <=> Chorismate + Orthophosphate (R01714, EC 4.2.3.5). Catalysed by chorismate synthase: L203_105659 (91089868).

## Reaction sequence 2 (genes listed for only part of it)
1. Chorismate => Anthranilate. Chorismate + Ammonia <=> Anthranilate + Pyruvate + H2O (R00985, EC 4.1.3.27). Catalysed by anthranilate synthase component I: L203_106332 (91090540); anthranilate synthase / indole-3-glycerol phosphate synthase / phosphoribosylanthranilate isomerase: L203_102914 (91087125). Alternatively: Chorismate + L-Glutamine <=> Anthranilate + Pyruvate + L-Glutamate (R00986, EC 4.1.3.27). Catalysed by anthranilate synthase component I: L203_106332; anthranilate synthase / indole-3-glycerol phosphate synthase / phosphoribosylanthranilate isomerase: L203_102914.
2. Anthranilate <=> N-(5-Phospho-D-ribosyl)anthranilate. Reaction R01073. No gene is listed for this step.
3. N-(5-Phospho-D-ribosyl)anthranilate <=> 1-(2-Carboxyphenylamino)-1-deoxy-D-ribulose 5-phosphate (R03509, EC 5.3.1.24). Catalysed by anthranilate synthase / indole-3-glycerol phosphate synthase / phosphoribosylanthranilate isomerase: L203_102914.
4. 1-(2-Carboxyphenylamino)-1-deoxy-D-ribulose 5-phosphate <=> Indoleglycerol phosphate. 1-(2-Carboxyphenylamino)-1-deoxy-D-ribulose 5-phosphate <=> Indoleglycerol phosphate + CO2 + H2O (R03508, EC 4.1.1.48). Catalysed by anthranilate synthase / indole-3-glycerol phosphate synthase / phosphoribosylanthranilate isomerase: L203_102914.
5. Indoleglycerol phosphate <=> L-Tryptophan. L-Serine + Indoleglycerol phosphate <=> L-Tryptophan + D-Glyceraldehyde 3-phosphate + H2O (R02722, EC 4.2.1.20). Catalysed by tryptophan synthase: L203_104964 (91089173).

## Reaction sequence 3
1. Chorismate <=> Prephenate (R01715, EC 5.4.99.5). Catalysed by chorismate mutase: L203_104293 (91088503).
2. Prephenate <=> 3-(4-Hydroxyphenyl)pyruvate. Prephenate + NADP+ <=> 3-(4-Hydroxyphenyl)pyruvate + CO2 + NADPH + H+ (R01730, EC 1.3.1.13). Catalysed by prephenate dehydrogenase (NADP+): L203_105320 (91089529).
3. 3-(4-Hydroxyphenyl)pyruvate <=> L-Tyrosine. L-Tyrosine + 2-Oxoglutarate <=> 3-(4-Hydroxyphenyl)pyruvate + L-Glutamate (R00734, EC 2.6.1.1, 2.6.1.9). Catalysed by histidinol-phosphate aminotransferase: L203_101981 (91086193); aspartate aminotransferase, mitochondrial: L203_101205 (91085419), L203_104304 (91088514).

## Further reactions
  Phenylpyruvate <=> L-Phenylalanine. L-Phenylalanine + 2-Oxoglutarate <=> Phenylpyruvate + L-Glutamate (R00694, EC 2.6.1.1, 2.6.1.9). Catalysed by histidinol-phosphate aminotransferase: L203_101981; aspartate aminotransferase, mitochondrial: L203_101205, L203_104304.

This pathway is Phenylalanine, tyrosine and tryptophan biosynthesis - Cryptococcus depauperatus.
KEGG pathway cdep00400
Class: Metabolism > Amino acid metabolism

## Modules complete in this genome
  Shikimate pathway, phosphoenolpyruvate + erythrose-4P => chorismate (M00022)
  Tryptophan biosynthesis, chorismate => tryptophan (M00023)
